Clusters of the STRING functional association network
Organism: Chlamydomonas reinhardtii
Each line gives the genes, then the name.

CHLRE_17g704450v5, CHLRE_17g704400v5, CHLRE_17g704750v5, CHLRE_17g704700v5, CHLRE_14g612500v5, CHLRE_14g620150v5, CHLRE_13g562400v5, VPS55, CHLRE_07g343600v5, CHLRE_07g343750v5, CHLRE_07g343650v5, CHLRE_07g344771v5, CHLRE_07g345250v5, CHLRE_07g356150v5, CHLRE_06g262350v5, CHLRE_06g262500v5, CHLRE_06g262550v5, CHLRE_06g278248v5, CHLRE_06g285700v5, CHLRE_05g232300v5, CHLRE_04g226650v5, CHLRE_03g145427v5, CHLRE_02g077024v5, CHLRE_02g090750v5, CHLRE_02g095142v5, CHLRE_02g095119v5, CHLRE_02g095124v5, CHLRE_02g095143v5, CHLRE_01g002100v5, CHLRE_01g010800v5, CHLRE_01g016950v5, CHLRE_01g021550v5, CHLRE_01g036300v5, CHLRE_01g035900v5, CHLRE_01g042150v5, CHLRE_01g042950v5, CHLRE_01g047650v5, CHLRE_01g052550v5, A8HM37_CHLRE, A8HNB1_CHLRE, NMDA1p, TEF11, A8J7F0_CHLRE -> Cysteine-type endopeptidase activity, and RAS processing
CHLRE_17g704450v5, CHLRE_17g704400v5, CHLRE_17g704750v5, CHLRE_17g704700v5, CHLRE_14g612500v5, CHLRE_14g620150v5, CHLRE_13g562400v5, VPS55, CHLRE_07g356150v5, CHLRE_06g262350v5, CHLRE_06g262500v5, CHLRE_06g262550v5, CHLRE_06g278248v5, CHLRE_06g285700v5, CHLRE_05g232300v5, CHLRE_04g226650v5, CHLRE_03g145427v5, CHLRE_02g077024v5, CHLRE_02g090750v5, CHLRE_02g095142v5, CHLRE_02g095119v5, CHLRE_02g095124v5, CHLRE_02g095143v5, CHLRE_01g002100v5, CHLRE_01g010800v5, CHLRE_01g016950v5, CHLRE_01g021550v5, CHLRE_01g036300v5, CHLRE_01g035900v5, CHLRE_01g042150v5, CHLRE_01g042950v5, CHLRE_01g047650v5, CHLRE_01g052550v5, A8HM37_CHLRE, A8HNB1_CHLRE, NMDA1p, TEF11, A8J7F0_CHLRE -> Cysteine-type endopeptidase activity, and RAS processing
CHLRE_17g704450v5, CHLRE_17g704400v5, CHLRE_17g704750v5, CHLRE_17g704700v5, CHLRE_14g612500v5, CHLRE_14g620150v5, CHLRE_13g562400v5, VPS55, CHLRE_07g356150v5, CHLRE_06g285700v5, CHLRE_04g226650v5, CHLRE_03g145427v5, CHLRE_02g077024v5, CHLRE_02g090750v5, CHLRE_02g095142v5, CHLRE_02g095119v5, CHLRE_02g095124v5, CHLRE_02g095143v5, CHLRE_01g002100v5, CHLRE_01g010800v5, CHLRE_01g016950v5, CHLRE_01g021550v5, CHLRE_01g036300v5, CHLRE_01g035900v5, CHLRE_01g042150v5, CHLRE_01g042950v5, CHLRE_01g047650v5, CHLRE_01g052550v5, A8HM37_CHLRE, A8HNB1_CHLRE, NMDA1p, TEF11, A8J7F0_CHLRE -> Mixed, incl. Cysteine-type endopeptidase activity, and RAS processing
CHLRE_17g704450v5, CHLRE_17g704400v5, CHLRE_17g704750v5, CHLRE_17g704700v5, CHLRE_14g612500v5, CHLRE_14g620150v5, CHLRE_13g562400v5, VPS55, CHLRE_07g356150v5, CHLRE_06g285700v5, CHLRE_03g145427v5, CHLRE_02g077024v5, CHLRE_02g090750v5, CHLRE_02g095143v5, CHLRE_01g002100v5, CHLRE_01g016950v5, CHLRE_01g021550v5, CHLRE_01g036300v5, CHLRE_01g035900v5, CHLRE_01g042150v5, CHLRE_01g042950v5, CHLRE_01g047650v5, CHLRE_01g052550v5, A8HM37_CHLRE, A8HNB1_CHLRE, NMDA1p, TEF11, A8J7F0_CHLRE -> Mixed, incl. RAS processing, and Cysteine-type endopeptidase activity
CHLRE_17g704450v5, CHLRE_17g704400v5, CHLRE_17g704750v5, CHLRE_17g704700v5, CHLRE_14g612500v5, CHLRE_14g620150v5, CHLRE_13g562400v5, VPS55, CHLRE_07g356150v5, CHLRE_06g285700v5, CHLRE_03g145427v5, CHLRE_02g077024v5, CHLRE_02g090750v5, CHLRE_01g016950v5, CHLRE_01g042150v5, CHLRE_01g042950v5, CHLRE_01g047650v5, CHLRE_01g052550v5, A8HM37_CHLRE, A8HNB1_CHLRE, NMDA1p, TEF11, A8J7F0_CHLRE -> Mixed, incl. RAS processing, and Phospholipid methyltransferase
CHLRE_14g612500v5, CHLRE_14g620150v5, CHLRE_13g562400v5, VPS55, CHLRE_07g356150v5, CHLRE_06g285700v5, CHLRE_03g145427v5, CHLRE_02g077024v5, CHLRE_02g090750v5, CHLRE_01g016950v5, CHLRE_01g042150v5, CHLRE_01g042950v5, CHLRE_01g047650v5, A8HM37_CHLRE, A8HNB1_CHLRE, NMDA1p, TEF11, A8J7F0_CHLRE -> Mixed, incl. RAS processing, and Phospholipid methyltransferase
CHLRE_14g612500v5, CHLRE_14g620150v5, CHLRE_07g356150v5, CHLRE_03g145427v5, CHLRE_02g077024v5, CHLRE_01g016950v5, CHLRE_01g042150v5, CHLRE_01g047650v5, A8HNB1_CHLRE, TEF11 -> Mixed, incl. RAS processing, and Phospholipid methyltransferase
CHLRE_14g612500v5, CHLRE_07g356150v5, CHLRE_01g016950v5, CHLRE_01g042150v5, TEF11 -> Protein farnesylation, and CAAX-box protein maturation
VPS55, CHLRE_06g285700v5, CHLRE_01g042950v5, A8HM37_CHLRE, A8J7F0_CHLRE -> Uncharacterised protein family UPF0220, and Inhibitor of apoptosis-promoting Bax1
CHLRE_15g641700v5, CHLRE_11g467556v5, CHLRE_09g395250v5, CHLRE_05g246750v5, A8JC53_CHLRE -> Ruffle, and Protein N-terminus binding
ELG25, ELG9, CHLRE_16g661400v5, CHLRE_16g663050v5, CHLRE_16g678997v5, CHLRE_14g619854v5, CHLRE_14g622050v5, CHLRE_14g632847v5, CHLRE_13g564450v5, CHLRE_13g577050v5, CHLRE_13g577400v5, CHLRE_13g588750v5, CHLRE_12g502450v5, CHLRE_12g502500v5, CHLRE_12g513400v5, ELG18, CHLRE_12g561050v5, CHLRE_11g483400v5, CHLRE_10g430100v5, ELG21, CHLRE_10g455451v5, CHLRE_10g458950v5, CHLRE_09g390750v5, ELG29, ELG13, CHLRE_09g397956v5, ELG33, CHLRE_09g414750v5, CHLRE_09g415100v5, CHLRE_09g417250v5, CHLRE_08g361250v5, CHLRE_08g382560v5, ELG15, CHLRE_06g259350v5, CHLRE_06g259250v5, CHLRE_06g261100v5, ELG20, CHLRE_06g278220v5, CHLRE_05g233450v5, CHLRE_04g211950v5, CHLRE_04g211900v5, ELG1, CHLRE_03g184850v5, CHLRE_03g204100v5, CHLRE_03g204050v5, ELG11, CHLRE_02g099400v5, CHLRE_02g105450v5, CHLRE_02g111150v5, CHLRE_02g116600v5, ELG34, CGL53, CHLRE_01g050700v5, CHLRE_01g054700v5, ELG2, ELG3, ELG4, ELG12, A8J3C7_CHLRE, A8J7D3_CHLRE -> HS-GAG biosynthesis
ELG9, CHLRE_16g663050v5, CHLRE_16g678997v5, CHLRE_14g619854v5, CHLRE_14g622050v5, CHLRE_14g632847v5, CHLRE_13g564450v5, CHLRE_13g577050v5, CHLRE_13g577400v5, CHLRE_13g588750v5, CHLRE_12g502450v5, CHLRE_12g502500v5, ELG18, CHLRE_12g561050v5, CHLRE_11g483400v5, CHLRE_10g430100v5, ELG21, CHLRE_10g458950v5, CHLRE_09g390750v5, ELG29, ELG13, CHLRE_09g397956v5, ELG33, CHLRE_09g414750v5, CHLRE_09g415100v5, CHLRE_09g417250v5, CHLRE_08g361250v5, CHLRE_08g382560v5, ELG15, ELG20, CHLRE_06g278220v5, CHLRE_05g233450v5, CHLRE_04g211950v5, CHLRE_04g211900v5, ELG1, CHLRE_03g184850v5, CHLRE_03g204100v5, CHLRE_03g204050v5, ELG11, CHLRE_02g099400v5, CHLRE_02g105450v5, CHLRE_02g111150v5, CHLRE_02g116600v5, ELG34, ELG2, ELG3, ELG4, ELG12 -> Exostosin-like
ELG9, CHLRE_16g663050v5, CHLRE_14g619854v5, CHLRE_13g577050v5, CHLRE_13g577400v5, CHLRE_12g502450v5, CHLRE_12g502500v5, ELG18, CHLRE_12g561050v5, CHLRE_11g483400v5, CHLRE_10g430100v5, ELG21, CHLRE_10g458950v5, CHLRE_09g390750v5, ELG29, ELG13, CHLRE_09g397956v5, ELG33, CHLRE_09g414750v5, CHLRE_09g415100v5, CHLRE_09g417250v5, CHLRE_08g361250v5, CHLRE_08g382560v5, ELG15, ELG20, CHLRE_06g278220v5, CHLRE_05g233450v5, CHLRE_04g211950v5, CHLRE_04g211900v5, ELG1, CHLRE_03g184850v5, CHLRE_03g204100v5, CHLRE_03g204050v5, ELG11, CHLRE_02g099400v5, CHLRE_02g105450v5, CHLRE_02g111150v5, CHLRE_02g116600v5, ELG34, ELG2, ELG3, ELG4, ELG12 -> Exostosin-like
ELG9, CHLRE_16g663050v5, CHLRE_14g619854v5, CHLRE_13g577050v5, CHLRE_13g577400v5, ELG18, CHLRE_10g430100v5, ELG21, CHLRE_09g390750v5, ELG29, ELG13, CHLRE_09g397956v5, ELG33, CHLRE_09g414750v5, CHLRE_09g415100v5, CHLRE_09g417250v5, CHLRE_08g361250v5, CHLRE_08g382560v5, ELG15, ELG20, CHLRE_06g278220v5, CHLRE_05g233450v5, CHLRE_04g211950v5, CHLRE_04g211900v5, ELG1, CHLRE_03g184850v5, CHLRE_03g204100v5, CHLRE_03g204050v5, ELG11, CHLRE_02g099400v5, CHLRE_02g105450v5, CHLRE_02g111150v5, CHLRE_02g116600v5, ELG34, ELG2, ELG3, ELG4, ELG12 -> Exostosin-like
ELG9, CHLRE_16g663050v5, CHLRE_14g619854v5, CHLRE_13g577050v5, CHLRE_13g577400v5, ELG18, CHLRE_10g430100v5, ELG21, CHLRE_09g390750v5, ELG29, ELG33, CHLRE_09g414750v5, CHLRE_09g417250v5, CHLRE_08g382560v5, ELG15, ELG20, CHLRE_06g278220v5, CHLRE_05g233450v5, CHLRE_04g211950v5, CHLRE_04g211900v5, ELG1, CHLRE_03g184850v5, CHLRE_03g204100v5, CHLRE_03g204050v5, ELG11, CHLRE_02g099400v5, CHLRE_02g105450v5, CHLRE_02g111150v5, CHLRE_02g116600v5, ELG2, ELG3, ELG4, ELG12 -> Exostosin-like
ELG9, CHLRE_16g663050v5, CHLRE_14g619854v5, CHLRE_13g577050v5, CHLRE_13g577400v5, ELG18, CHLRE_10g430100v5, ELG21, CHLRE_09g390750v5, ELG29, ELG33, CHLRE_09g414750v5, CHLRE_09g417250v5, ELG15, ELG20, CHLRE_06g278220v5, CHLRE_05g233450v5, CHLRE_04g211950v5, ELG1, CHLRE_03g184850v5, CHLRE_03g204100v5, CHLRE_03g204050v5, CHLRE_02g099400v5, CHLRE_02g105450v5, CHLRE_02g116600v5, ELG2, ELG3, ELG4 -> Exostosin-like
ELG9, CHLRE_16g663050v5, CHLRE_13g577400v5, ELG18, CHLRE_10g430100v5, ELG21, CHLRE_09g390750v5, ELG29, ELG33, CHLRE_09g414750v5, CHLRE_09g417250v5, ELG15, CHLRE_06g278220v5, CHLRE_05g233450v5, ELG1, CHLRE_03g184850v5, CHLRE_03g204100v5, CHLRE_03g204050v5, CHLRE_02g105450v5, CHLRE_02g116600v5, ELG2, ELG3, ELG4 -> Exostosin-like
ELG9, CHLRE_13g577400v5, ELG18, ELG21, ELG29, CHLRE_06g278220v5, CHLRE_05g233450v5, CHLRE_03g204100v5, CHLRE_02g116600v5, ELG2, ELG4 -> Exostosin-like
ELG9, ELG29, CHLRE_06g278220v5, CHLRE_03g204100v5, CHLRE_02g116600v5 -> Mixed, incl. Protein of unknown function DUF1647, and Glucuronoxylan metabolic process
CHLRE_16g663050v5, CHLRE_09g390750v5, ELG33, CHLRE_09g417250v5, CHLRE_02g105450v5 -> Extensin metabolic process, and Guanylate-binding protein, N-terminal
CHLRE_16g661400v5, CHLRE_12g513400v5, CHLRE_10g455451v5, CHLRE_06g259350v5, CHLRE_06g259250v5, CHLRE_06g261100v5, CGL53, CHLRE_01g050700v5, CHLRE_01g054700v5, A8J3C7_CHLRE, A8J7D3_CHLRE -> Mixed, incl. Chitinase activity, and Beta-mannosidase activity
CHLRE_16g661400v5, CHLRE_12g513400v5, CHLRE_10g455451v5, CGL53, A8J3C7_CHLRE -> Chitinase activity, and Beta-mannosidase activity
CHLRE_14g608300v5, CHLRE_14g609100v5, CHLRE_14g608350v5, CHLRE_14g608990v5, CHLRE_14g608900v5, CHLRE_14g623125v5, CHLRE_14g623250v5, CHLRE_10g466950v5, CHLRE_09g390500v5, CHLRE_08g374900v5, CHLRE_08g374850v5, CHLRE_08g374926v5, CHLRE_05g242050v5, CHLRE_02g095067v5, CHLRE_02g095065v5, CHLRE_02g095062v5 -> COP9 signalosome, subunit CSN8
CHLRE_18g748947v5, CHLRE_17g710850v5, CHLRE_15g641266v5, CGL7, CHLRE_04g227450v5, CHLRE_02g144300v5 -> Pyrimidine nucleotide-sugar transmembrane transport
CHLRE_16g670250v5, CHLRE_16g676421v5, CHLRE_13g562300v5, SET4, CHLRE_09g392542v5, CHLRE_08g359500v5, CHLRE_07g322450v5, CHLRE_07g347850v5, CHLRE_06g265000v5, CHLRE_06g271376v5, CHLRE_06g278088v5, CHLRE_04g233302v5, CHLRE_03g161500v5, CHLRE_03g195750v5, HTV2, CHLRE_03g197700v5, CHLRE_02g089650v5, HTV1, CHLRE_02g115250v5, A8HRZ9_CHLRE, HTR2, HFO2, HTB2, HTB4, HFO4, HTB9, HTA11, HTB13, HTB15, HTB16, HTB30, HTB20, HTA20, HTB37, HTB38, DPY30, HTV3, HFO41, HTR41, A8JBD1_CHLRE, HBV1, HTB1, HTB21, HTB22, HTB5, HTB23, ch2a-IV -> Structural constituent of chromatin, and Set1C/COMPASS complex
CHLRE_16g670250v5, CHLRE_13g562300v5, SET4, CHLRE_09g392542v5, CHLRE_08g359500v5, CHLRE_07g322450v5, CHLRE_07g347850v5, CHLRE_06g265000v5, CHLRE_06g271376v5, CHLRE_06g278088v5, CHLRE_04g233302v5, CHLRE_03g195750v5, HTV2, CHLRE_03g197700v5, CHLRE_02g089650v5, HTR2, HFO2, HTB2, HFO4, HTB9, HTA11, HTB13, HTB15, HTB16, HTB20, HTA20, HTB37, HTB38, DPY30, HTV3, HFO41, HTR41, A8JBD1_CHLRE, HBV1, HTB1, HTB21, HTB22, HTB5, HTB23, ch2a-IV -> Nucleosome core, and Set1C/COMPASS complex
CHLRE_16g670250v5, CHLRE_13g562300v5, SET4, CHLRE_09g392542v5, CHLRE_07g347850v5, CHLRE_06g265000v5, CHLRE_06g271376v5, CHLRE_06g278088v5, CHLRE_04g233302v5, CHLRE_03g195750v5, HTV2, CHLRE_03g197700v5, CHLRE_02g089650v5, HTR2, HFO2, HFO4, HTB9, HTA11, HTB13, HTB15, HTB16, HTA20, HTB37, HTB38, DPY30, HTV3, HFO41, HTR41, A8JBD1_CHLRE, HBV1, HTB1, HTB21, HTB22, HTB23, ch2a-IV -> Nucleosome core, and Set1C/COMPASS complex
CHLRE_16g670250v5, CHLRE_13g562300v5, SET4, CHLRE_07g347850v5, CHLRE_06g265000v5, CHLRE_06g271376v5, CHLRE_06g278088v5, CHLRE_03g195750v5, HTV2, CHLRE_03g197700v5, CHLRE_02g089650v5, HTR2, HFO2, HFO4, HTB9, HTA11, HTB13, HTB15, HTA20, HTB37, HTB38, DPY30, HTV3, HFO41, HTR41, A8JBD1_CHLRE, HBV1, HTB1, HTB21, ch2a-IV -> Structural constituent of chromatin, and Set1C/COMPASS complex
CHLRE_07g347850v5, CHLRE_06g265000v5, CHLRE_06g271376v5, CHLRE_06g278088v5, HTR2, HFO2, HFO4, HTB9, HTA11, HTB15, HTA20, HTB37, HTB38, HTV3, HFO41, HTR41, HBV1, HTB1, ch2a-IV -> Nucleosome core
CHLRE_06g271376v5, HTR2, HFO2, HFO4, HTB9, HTA11, HTB15, HTA20, HTB37, HTV3, HFO41, HTR41, HTB1 -> Nucleosome core
HTR2, HFO2, HTB9, HTA11, HTB1 -> Nucleosome core
CHLRE_06g271376v5, HFO4, HTA20, HTB37, HTV3 -> Mixed, incl. Histone H4, and Centromere complex assembly
CHLRE_16g670250v5, SET4, CHLRE_03g195750v5, CHLRE_03g197700v5, DPY30 -> Set1C/COMPASS complex
CHLRE_16g676421v5, CHLRE_03g161500v5, HTV1, CHLRE_02g115250v5, A8HRZ9_CHLRE -> Mixed, incl. TFIIH C1-like domain, and Regulation of DNA methylation
CHLRE_17g746247v5, CHLRE_16g695400v5, CHLRE_16g693750v5, CHLRE_12g545700v5, CHLRE_12g545600v5, CHLRE_10g456800v5, CHLRE_08g358541v5, CHLRE_08g358543v5, CHLRE_08g385250v5, CHLRE_07g333746v5, CHLRE_04g213800v5, CHLRE_03g180050v5, A8J5R1_CHLRE -> Transcriptional Regulation by E2F6, and Histone-binding protein RBBP4, N-terminal
CHLRE_17g746247v5, CHLRE_16g695400v5, CHLRE_16g693750v5, CHLRE_10g456800v5, CHLRE_03g180050v5, A8J5R1_CHLRE -> Polycomb protein, VEFS-Box, and PcG protein complex
CHLRE_12g545700v5, CHLRE_12g545600v5, CHLRE_08g358541v5, CHLRE_08g358543v5, CHLRE_08g385250v5, CHLRE_04g213800v5 -> PRC1 complex, and Methylated histone binding
CHLRE_51g761597v5, CHLRE_16g694208v5, CHLRE_16g673150v5, CHLRE_14g632300v5, CHLRE_13g571050v5, CHLRE_12g492200v5, CHLRE_12g518050v5, CHLRE_12g537671v5, CHLRE_12g558950v5, CHLRE_12g547651v5, CHLRE_11g467706v5, CHLRE_11g467785v5, CHLRE_11g469600v5, CHLRE_11g477800v5, CHLRE_10g447767v5, CHLRE_09g387393v5, CHLRE_08g358555v5, CHLRE_08g373000v5, CHLRE_08g377200v5, CHLRE_07g318651v5, CHLRE_06g268450v5, CHLRE_06g277350v5, CHLRE_05g234250v5, CHLRE_03g158200v5, CHLRE_03g160000v5, CHLRE_03g162050v5, CHLRE_03g162150v5, CHLRE_03g162701v5, CHLRE_03g180800v5, CHLRE_03g199100v5, A8I2K8_CHLRE -> Mixed, incl. Histone deacetylase domain, and HDACs deacetylate histones
CHLRE_16g694208v5, CHLRE_16g673150v5, CHLRE_14g632300v5, CHLRE_13g571050v5, CHLRE_12g492200v5, CHLRE_12g537671v5, CHLRE_11g467706v5, CHLRE_11g467785v5, CHLRE_11g469600v5, CHLRE_11g477800v5, CHLRE_10g447767v5, CHLRE_09g387393v5, CHLRE_08g358555v5, CHLRE_08g373000v5, CHLRE_08g377200v5, CHLRE_07g318651v5, CHLRE_06g268450v5, CHLRE_06g277350v5, CHLRE_05g234250v5, CHLRE_03g158200v5, CHLRE_03g160000v5, CHLRE_03g162050v5, CHLRE_03g162701v5, CHLRE_03g180800v5, CHLRE_03g199100v5, A8I2K8_CHLRE -> Histone deacetylase domain, and HDACs deacetylate histones
CHLRE_16g694208v5, CHLRE_16g673150v5, CHLRE_13g571050v5, CHLRE_12g492200v5, CHLRE_12g537671v5, CHLRE_11g467706v5, CHLRE_11g467785v5, CHLRE_11g469600v5, CHLRE_11g477800v5, CHLRE_09g387393v5, CHLRE_08g358555v5, CHLRE_08g373000v5, CHLRE_08g377200v5, CHLRE_06g268450v5, CHLRE_06g277350v5, CHLRE_05g234250v5, CHLRE_03g162050v5, CHLRE_03g162701v5, CHLRE_03g180800v5, CHLRE_03g199100v5, A8I2K8_CHLRE -> Histone deacetylase domain, and HDACs deacetylate histones
